Organism: Zea mays
Source: MapMan bin assignment (PLAZA 5.0)

ABC1 family (46):
LOC100381832, LOC542680, LOC100274125, LOC103644583, LOC103636202, LOC103632317, LOC103647342, LOC103650682, Zm00001eb428300, LOC103654853, LOC103641772, LOC103645864, LOC100383831, LOC103637972, LOC103652531, LOC100194270, LOC103627277, Zm00001eb314440, LOC100384057, LOC103634613, LOC100382746, LOC103645927, LOC103642112, LOC100279858, LOC100285409,
LOC100191944, LOC103635154, LOC100502226, LOC103651302, LOC118476746, LOC103651638, Zm00001eb416190, LOC103650860, LOC103650065, LOC100383541, LOC100125659, LOC103646012, LOC103635286, LOC109941151, LOC103646496, LOC103642016, LOC109941983, LOC103646847, LOC100274005, LOC103648828, LOC103635287

ABC2 family (59):
- LOC100280909 (uncharacterized LOC100280909)
- LOC103627899 (ABC transporter G family member 28)
- LOC118476244 (ATP-binding cassette sub-family G member 8)
- LOC103640746 (ABC transporter G family member 41)
- LOC103652678 (ABC transporter G family member 11)
- LOC103636522 (ABC transporter G family member 16)
- LOC103627118 (ABC transporter A family member 8)
- LOC103643524 (ABC transporter G family member 25)
- Zm00001eb308800
- LOC100280733 (ATP-binding cassette sub-family G member 2)
- LOC103638541 (ABC transporter G family member 28)
- LOC100279509 (uncharacterized LOC100279509)
- LOC103651606 (ABC transporter G family member 10)
- LOC103641492 (ABC transporter G family member 48)
- LOC100384206 (uncharacterized LOC100384206)
- LOC100501607 (ABC transporter G family member 16)
- Zm00001eb037470
- LOC103632221 (ABC transporter G family member 11)
- LOC103627122 (ABC transporter A family member 10)
- LOC103654816 (ABC transporter G family member 39)
- Zm00001eb065380
- LOC103646334 (ABC transporter G family member 51)
- LOC100278788 (ABC transporter G family member 16)
- LOC100286184 (ATPase, coupled to transmembrane movement of substances)
- LOC103652783 (ABC transporter G family member 39)
- LOC103646769 (ABC transporter G family member 25)
- LOC103651251 (ABC transporter G family member 38)
- LOC100285138 (uncharacterized LOC100285138)
- LOC100216600 (uncharacterized LOC100216600)
- LOC103636062 (ABC transporter G family member 37)
- LOC100384030 (glossy13)
- LOC103651594 (ABC transporter G family member 37)
- Zm00001eb205350
- LOC103635032 (ABC transporter G family member 48)
- LOC100194127 (uncharacterized LOC100194127)
- LOC103636060 (ABC transporter G family member 36)
- Zm00001eb308910
- Zm00001eb044810
- LOC100273600 (uncharacterized LOC100273600)
- LOC103633239 (ABC transporter G family member 43)
- LOC100384044 (uncharacterized LOC100384044)
- LOC103629823 (ABC transporter G family member 42)
- Zm00001eb308790
- LOC100281534 (ABC transporter G family member 10)
- LOC100281707 (ATPase, coupled to transmembrane movement of substances)
- LOC103632635 (ABC transporter A family member 7)
- LOC100285145 (ABC transporter-like protein)
- LOC100501068 (uncharacterized LOC100501068)
- LOC100281598 (ATPase, coupled to transmembrane movement of substances)
- LOC103653413 (ABC transporter A family member 7)
- LOC100194100 (ABC transporter G family member 24)
- LOC112163603 (uncharacterized LOC112163603)
- LOC103638587 (ABC transporter G family member 42)
- LOC103632890 (ABC transporter G family member 11)
- LOC100281487 (uncharacterized LOC100281487)
- LOC103629799 (ABC transporter A family member 5)
- LOC100285631 (ABC-2 type transporter family protein)
- LOC103654425 (ABC transporter G family member 45)
- LOC103632597 (ABC transporter G family member 53)

MapMan bin: Solute transport > primary active transport > ABC superfamily
Identifier: 24.1.3
Parent bin: Solute transport > primary active transport
Child terms with annotated genes: Solute transport > primary active transport > ABC superfamily > ABC1 family (46); Solute transport > primary active transport > ABC superfamily > ABC2 family (59)
